L-leucine biosynthesis in Marinobacter maroccanus

Class: Amino-acid biosynthesis. Proteins placed by automatic annotation (unreviewed entries).

Sub-pathway: L-leucine from 3-methyl-2-oxobutanoate
Step 1 of 4: 2-isopropylmalate synthase (EC 2.3.3.13). Genes: leuA (KEHDKFFH_18675, A0A2S5Z5J3), leuA (KEHDKFFH_07995, A0A2S5ZBP1)
  3-methyl-2-oxobutanoate + acetyl-CoA + H2O = (2S)-2-isopropylmalate + CoA + H(+) [RHEA:21524]
Step 2 of 4: 3-isopropylmalate dehydratase (EC 4.2.1.33). Genes: leuD (KEHDKFFH_17310, A0A2S5Z6C2), leuC (KEHDKFFH_17315, A0A2S5Z6G3)
  (2R,3S)-3-isopropylmalate = (2S)-2-isopropylmalate [RHEA:32287]
Step 3 of 4: 3-isopropylmalate dehydrogenase (EC 1.1.1.85). Genes: leuB (KEHDKFFH_17305, A0A2S5Z699)
  (2R,3S)-3-isopropylmalate + NAD(+) = 4-methyl-2-oxopentanoate + CO2 + NADH [RHEA:32271]
Step 4 of 4: branched-chain-amino-acid transaminase (EC 2.6.1.42). Genes: ilvE (KEHDKFFH_13670, A0A2S5Z8D0)
  L-isoleucine + 2-oxoglutarate = (S)-3-methyl-2-oxopentanoate + L-glutamate [RHEA:24801]
  L-leucine + 2-oxoglutarate = 4-methyl-2-oxopentanoate + L-glutamate [RHEA:18321]
  L-valine + 2-oxoglutarate = 3-methyl-2-oxobutanoate + L-glutamate [RHEA:24813]
